Bacterial cellulose biosynthesis in Gluconacetobacter azotocaptans

Class: Glycan metabolism. Proteins placed by automatic annotation (unreviewed entries).

Member: cellulose synthase (UDP-forming) (EC 2.4.1.12). Genes: bcsA (HLH34_03360, A0A7W4JQI0), bcsA (HLH34_03000, A0A7W4JQJ5)
  [(1->4)-beta-D-glucosyl](n) + UDP-alpha-D-glucose = [(1->4)-beta-D-glucosyl](n+1) + UDP + H(+) [RHEA:19929]
Other members. Genes: HLH34_03005 (A0A7W4JQA5), HLH34_03375 (A0A7W4JQF1)
